A KEGG organism pathway
Organism: Callithrix jacchus (white-tufted-ear marmoset) (Eukaryotes > Animals > Mammals > Primates)
Derived from the reference map by orthology, which does not show that the pathway is active here.

Reaction sequence 1
1) Acetyl-CoA <=> Acetoacetyl-CoA. 2 Acetyl-CoA <=> CoA + Acetoacetyl-CoA (R00238, EC 2.3.1.9). Catalysed by acetyl-CoA C-acetyltransferase: ACAT1 (100389935), ACAT2 (100410799).
2) Acetoacetyl-CoA + Acetyl-CoA => (S)-3-Hydroxy-3-methylglutaryl-CoA. (S)-3-Hydroxy-3-methylglutaryl-CoA + CoA <=> Acetyl-CoA + H2O + Acetoacetyl-CoA (R01978, EC 2.3.3.10). Catalysed by hydroxymethylglutaryl-CoA synthase: HMGCS2 (100388055), HMGCS1 (100393128).
3) (S)-3-Hydroxy-3-methylglutaryl-CoA => (R)-Mevalonate. (R)-Mevalonate + CoA + 2 NADP+ <=> (S)-3-Hydroxy-3-methylglutaryl-CoA + 2 NADPH + 2 H+ (R02082, EC 1.1.1.34). Catalysed by hydroxymethylglutaryl-CoA reductase (NADPH): HMGCR (100403990).
4) (R)-Mevalonate => (R)-5-Phosphomevalonate. ATP + (R)-Mevalonate <=> ADP + (R)-5-Phosphomevalonate (R02245, EC 2.7.1.36). Catalysed by mevalonate kinase: MVK (100394520).
5) (R)-5-Phosphomevalonate => (R)-5-Diphosphomevalonate. ATP + (R)-5-Phosphomevalonate <=> ADP + (R)-5-Diphosphomevalonate (R03245, EC 2.7.4.2). Catalysed by phosphomevalonate kinase: PMVK (100387923).
6) (R)-5-Diphosphomevalonate => Isopentenyl diphosphate. ATP + (R)-5-Diphosphomevalonate <=> ADP + Orthophosphate + Isopentenyl diphosphate + CO2 (R01121, EC 4.1.1.33). Catalysed by diphosphomevalonate decarboxylase: MVD (100415332).
7) Isopentenyl diphosphate <=> Dimethylallyl diphosphate (R01123, EC 5.3.3.2). Catalysed by isopentenyl-diphosphate Delta-isomerase: IDI1 (100400892).

Reaction sequence 2
1) Dimethylallyl diphosphate + Isopentenyl diphosphate => Geranyl diphosphate. Dimethylallyl diphosphate + Isopentenyl diphosphate <=> Diphosphate + Geranyl diphosphate (R01658, EC 2.5.1.1). Catalysed by farnesyl diphosphate synthase: 100386841, 100389801, FDPS (100392642), 100393655, 100397769, 100409156, 100411156, 118150184; geranylgeranyl diphosphate synthase, type III: GGPS1 (100411975).
2) Geranyl diphosphate + Isopentenyl diphosphate => trans,trans-Farnesyl diphosphate. Geranyl diphosphate + Isopentenyl diphosphate <=> Diphosphate + trans,trans-Farnesyl diphosphate (R02003, EC 2.5.1.10). Catalysed by farnesyl diphosphate synthase: 100386841, 100389801, FDPS, 100393655, 100397769, 100409156, 100411156, 118150184; geranylgeranyl diphosphate synthase, type III: GGPS1.
3) trans,trans-Farnesyl diphosphate + Isopentenyl diphosphate => Geranylgeranyl diphosphate. trans,trans-Farnesyl diphosphate + Isopentenyl diphosphate <=> Diphosphate + Geranylgeranyl diphosphate (R02061, EC 2.5.1.29). Catalysed by geranylgeranyl diphosphate synthase, type III: GGPS1.

Further reactions
* trans,trans-Farnesyl diphosphate => ditrans,polycis-Polyprenyl diphosphate. trans,trans-Farnesyl diphosphate + n Isopentenyl diphosphate <=> ditrans,polycis-Polyprenyl diphosphate + n Diphosphate (R05556, EC 2.5.1.87). Catalysed by ditrans,polycis-polyprenyl diphosphate synthase: DHDDS (100405741); dehydrodolichyl diphosphate syntase complex subunit NUS1: NUS1 (100412462), 100415318.
* trans,trans-Farnesyl diphosphate => all-trans-Decaprenyl diphosphate. trans,trans-Farnesyl diphosphate + 7 Isopentenyl diphosphate <=> all-trans-Decaprenyl diphosphate + 7 Diphosphate (R09249, EC 2.5.1.91). Catalysed by decaprenyl-diphosphate synthase subunit 1: PDSS1 (100413805); decaprenyl-diphosphate synthase subunit 2: PDSS2 (100405832).
* trans,trans-Farnesyl diphosphate => S-Farnesyl protein. trans,trans-Farnesyl diphosphate + Protein-cysteine <=> S-Farnesyl protein + Diphosphate (R09844, EC 2.5.1.58). Catalysed by protein farnesyltransferase subunit beta: FNTB (100392598); protein farnesyltransferase/geranylgeranyltransferase type-1 subunit alpha: FNTA (100401677).
* S-Farnesyl protein => Protein C-terminal S-farnesyl-L-cysteine. S-Farnesyl protein + H2O <=> Protein C-terminal S-farnesyl-L-cysteine + Peptide (R09845, EC 3.4.24.84). Catalysed by STE24 endopeptidase: 100391180, ZMPSTE24 (100404786); intramembrane prenyl-peptidase: RCE1 (100401419).
* Protein C-terminal S-farnesyl-L-cysteine => Protein C-terminal S-farnesyl-L-cysteine methyl ester. S-Adenosyl-L-methionine + Protein C-terminal S-farnesyl-L-cysteine <=> S-Adenosyl-L-homocysteine + Protein C-terminal S-farnesyl-L-cysteine methyl ester (R04496, EC 2.1.1.100). Catalysed by protein-S-isoprenylcysteine O-methyltransferase: ICMT (100407809).
* Farnesylcysteine => 2-trans,6-trans-Farnesal. Farnesylcysteine + Oxygen + H2O <=> 2-trans,6-trans-Farnesal + L-Cysteine + Hydrogen peroxide (R09562, EC 1.8.3.5, 1.8.3.6). Catalysed by prenylcysteine oxidase / farnesylcysteine lyase: PCYOX1 (100404939), PCYOX1L (100415544).

This pathway is Terpenoid backbone biosynthesis - Callithrix jacchus (white-tufted-ear marmoset).
KEGG pathway cjc00900
Class: Metabolism > Metabolism of terpenoids and polyketides

Terpenoids, also known as isoprenoids, are a large class of natural products consisting of isoprene (C5) units. There are two biosynthetic pathways, the mevalonate pathway and the non-mevalonate pathway or the MEP/DOXP pathway, for the terpenoid building blocks: isopentenyl diphosphate (IPP) and dimethylallyl diphosphate (DMAPP). The action of prenyltransferases then generates higher-order building blocks: geranyl diphosphate (GPP), farsenyl diphosphate (FPP), and geranylgeranyl diphosphate (GGPP), which are the precursors of monoterpenoids (C10), sesquiterpenoids (C15), and diterpenoids (C20), respectively. Condensation of these building blocks gives rise to the precursors of sterols (C30) and carotenoids (C40). The MEP/DOXP pathway is absent in higher animals and fungi, but in green plants the MEP/DOXP and mevalonate pathways co-exist in separate cellular compartments. The MEP/DOXP pathway, operating in the plastids, is responsible for the formation of essential oil monoterpenes and linalyl acetate, some sesquiterpenes, diterpenes, and carotenoids and phytol. The mevalonate pathway, operating in the cytosol, gives rise to triterpenes, sterols, and most sesquiterpenes.

Modules complete in this genome
* C10-C20 isoprenoid biosynthesis, non-plant eukaryotes (M00367)
* C5 isoprenoid biosynthesis, mevalonate pathway (M00095)
